# Protein biosynthesis > ribosome biogenesis > large ribosomal subunit (LSU) > LSU processome > pre-60S ribosomal subunit nuclear assembly > assembly factor (RID3)

Organism: Asparagus officinalis
Source: MapMan bin assignment (PLAZA 5.0)

Genes assigned to this bin (3):
- evm.TU.AsparagusV1_02.1013.V1.1
- evm.TU.AsparagusV1_05.2221.V1.1
- evm.TU.AsparagusV1_05.3476.V1.1

Identifier: 17.1.2.2.1.13
Parent bin: Protein biosynthesis > ribosome biogenesis > large ribosomal subunit (LSU) > LSU processome > pre-60S ribosomal subunit nuclear assembly
